EMBL GEMs Eubacterium nodatum ATCC 33099: Folate Metabolism
Organism: Eubacterium nodatum ATCC 33099
13 reactions and 9 genes.
The model file names no subsystems; reactions are grouped by the subsystem or pathway that their identifiers have in BiGG, VMH, KEGG or MetaCyc, so a group may be only a fragment of its pathway.

- 2 H+ + 5forthf c -> 5,10-Methenyltetrahydrofolate + Ammonium in the cytosol. Formimidoyltransferase cyclodeaminase reversible (EC 4.3.1.4), no gene assigned.
- H2O + 5,10-Methenyltetrahydrofolate <-> 10-Formyltetrahydrofolate + H+ in the cytosol. Methenyltetrahydrofolate cyclohydrolase (EC 3.5.4.9), encoded by WP_034819428.1 or WP_034821431.1.
- 5,10-Methylenetetrahydrofolate + Nicotinamide adenine dinucleotide phosphate <-> 5,10-Methenyltetrahydrofolate + Nicotinamide adenine dinucleotide phosphate - reduced in the cytosol. Methylenetetrahydrofolate dehydrogenase (NADP) (EC 1.5.1.5), encoded by WP_034821431.1.
- H2O + 5,10-Methenyltetrahydrofolate -> 5-Formyltetrahydrofolate + H+ in the cytosol. Tetrahydrofolate aminomethyltransferase (EC 2.1.2.10), encoded by WP_051404084.1.
- 5-Formyltetrahydrofolate + ATP -> ADP + 5,10-Methenyltetrahydrofolate + Phosphate in the cytosol. 5 formethyltetrahydrofolate cyclo ligase (EC 6.3.3.2), encoded by WP_034821258.1.
- 5-Formyltetrahydrofolate + L-Glutamate + H+ -> 5,6,7,8-Tetrahydrofolate + N-Formyl-L-glutamate in the cytosol. 5-Formyltetrahydrofolate (EC 2.1.2.5), encoded by WP_034819427.1.
- ATP + Formate + 5,6,7,8-Tetrahydrofolate -> 10-Formyltetrahydrofolate + ADP + Phosphate in the cytosol. Formate-tetrahydrofolate ligase (EC 6.3.4.3), encoded by WP_034821276.1.
- L-Glutamate + 5forthf c <-> H+ + 5,6,7,8-Tetrahydrofolate + N-Formimidoyl-L-glutamate in the cytosol. Formimidoyltransferase cyclodeaminase (EC 4.3.1.4), encoded by WP_034819427.1.
- Glycolaldehyde + H2O + Nicotinamide adenine dinucleotide -> Glycolate + 2 H+ + Nicotinamide adenine dinucleotide - reduced in the cytosol. Glycolaldehyde dehydrogenase (EC 1.2.1.21), no gene assigned.
- ATP + 2 Amino 4 hydroxy 6 hydroxymethyl 7 8 dihydropteridine -> AMP + H+ + 2 Amino 4 hydroxy 6 hydroxymethyl 7 8 dihydropteridine diphosphate in the cytosol. 2-amino-4-hydroxy-6-hydroxymethyldihydropteridine diphosphokinase, encoded by WP_034818599.1.
- 4-Aminobenzoate + 2 Amino 4 hydroxy 6 hydroxymethyl 7 8 dihydropteridine diphosphate -> Dihydropteroate + Diphosphate in the cytosol. Dihydropteroate synthase (EC 2.5.1.15), encoded by WP_034818601.1.
- 7,8-Dihydrofolate + Nicotinamide adenine dinucleotide phosphate <-> Nicotinamide adenine dinucleotide phosphate - reduced + Folate in the cytosol. Dihydrofolate reductase, encoded by WP_034819286.1.
- Nicotinamide adenine dinucleotide phosphate - reduced + Folate -> 7,8-Dihydrofolate + Nicotinamide adenine dinucleotide phosphate in the cytosol. Folate reductase (EC 1.5.1.3), encoded by WP_034819286.1.